1-deoxy-D-xylulose 5-phosphate biosynthesis in Mycolicibacterium brisbanense

Class: Metabolic intermediate biosynthesis. Proteins placed by automatic annotation (unreviewed entries).

Sub-pathway: 1-deoxy-D-xylulose 5-phosphate from D-glyceraldehyde 3-phosphate and pyruvate
Step 1 of 1: 1-deoxy-D-xylulose-5-phosphate synthase (EC 2.2.1.7). Genes: dxs (RMCB_5107, A0A100W3U8)
  D-glyceraldehyde 3-phosphate + pyruvate + H(+) = 1-deoxy-D-xylulose 5-phosphate + CO2 [RHEA:12605]
